Pathway: Glycolysis / Gluconeogenesis - Gallaecimonas kandeliae
KEGG pathway gkn00010
Organism: Gallaecimonas kandeliae (Prokaryotes > Bacteria > Enterobacteria > Gallaecimonas)
Projected from a reference pathway through KEGG orthologs, so not all of it need apply to this organism.
Class: Metabolism > Carbohydrate metabolism

## Gluconeogenesis, oxaloacetate => fructose-6P (module M00003, complete in this genome)
(1) Oxaloacetate => Phosphoenolpyruvate. ATP + Oxaloacetate <=> ADP + Phosphoenolpyruvate + CO2 (R00341, EC 4.1.1.49). Catalysed by phosphoenolpyruvate carboxykinase (ATP): pckA (PVT67_01180).
(2) Phosphoenolpyruvate <=> 2-Phospho-D-glycerate. 2-Phospho-D-glycerate <=> Phosphoenolpyruvate + H2O (R00658, EC 4.2.1.11). Catalysed by enolase 1/2/3: eno (PVT67_04100).
(3) 2-Phospho-D-glycerate <=> 3-Phospho-D-glycerate (R01518, EC 5.4.2.12). Catalysed by 2,3-bisphosphoglycerate-independent phosphoglycerate mutase: gpmM (PVT67_17700).
(4) 3-Phospho-D-glycerate <=> 3-Phospho-D-glyceroyl phosphate. ATP + 3-Phospho-D-glycerate <=> ADP + 3-Phospho-D-glyceroyl phosphate (R01512, EC 2.7.2.3). Catalysed by phosphoglycerate kinase: PVT67_15935.
(5) 3-Phospho-D-glyceroyl phosphate <=> D-Glyceraldehyde 3-phosphate. D-Glyceraldehyde 3-phosphate + Orthophosphate + NAD+ <=> 3-Phospho-D-glyceroyl phosphate + NADH + H+ (R01061, EC 1.2.1.12). Catalysed by glyceraldehyde 3-phosphate dehydrogenase (phosphorylating): gap (PVT67_08045), PVT67_08060.
(6) D-Glyceraldehyde 3-phosphate <=> Glycerone phosphate (R01015, EC 5.3.1.1). Catalysed by triosephosphate isomerase (TIM): tpiA (PVT67_06665).
(7) Glycerone phosphate + D-Glyceraldehyde 3-phosphate <=> D-Fructose 1,6-bisphosphate. D-Fructose 1,6-bisphosphate <=> Glycerone phosphate + D-Glyceraldehyde 3-phosphate (R01068, EC 4.1.2.13). Catalysed by fructose-bisphosphate aldolase, class II: fba (PVT67_15930).
(8) D-Fructose 1,6-bisphosphate => D-Fructose 6-phosphate. D-Fructose 1,6-bisphosphate + H2O <=> D-Fructose 6-phosphate + Orthophosphate (R00762, EC 3.1.3.11). Catalysed by fructose-1,6-bisphosphatase I: PVT67_03320.

## Pyruvate oxidation, pyruvate => acetyl-CoA (module M00307, complete in this genome)
(1) Pyruvate + Thiamin diphosphate => 2-(alpha-Hydroxyethyl)thiamine diphosphate. Pyruvate + Thiamin diphosphate <=> 2-(alpha-Hydroxyethyl)thiamine diphosphate + CO2 (R00014, EC 1.2.4.1). Catalysed by pyruvate dehydrogenase E1 component subunit alpha: pdhA (PVT67_10915); pyruvate dehydrogenase E1 component subunit beta: PVT67_10910; pyruvate dehydrogenase E1 component: aceE (PVT67_02340).
(2) 2-(alpha-Hydroxyethyl)thiamine diphosphate + Enzyme N6-(lipoyl)lysine <=> [Dihydrolipoyllysine-residue acetyltransferase] S-acetyldihydrolipoyllysine + Thiamin diphosphate (R03270, EC 1.2.4.1). Catalysed by pyruvate dehydrogenase E1 component subunit alpha: pdhA; pyruvate dehydrogenase E1 component subunit beta: PVT67_10910; pyruvate dehydrogenase E1 component: aceE.
(3) [Dihydrolipoyllysine-residue acetyltransferase] S-acetyldihydrolipoyllysine <=> Acetyl-CoA + Enzyme N6-(dihydrolipoyl)lysine. Acetyl-CoA + Enzyme N6-(dihydrolipoyl)lysine <=> CoA + [Dihydrolipoyllysine-residue acetyltransferase] S-acetyldihydrolipoyllysine (R02569, EC 2.3.1.12). Catalysed by pyruvate dehydrogenase E2 component (dihydrolipoyllysine-residue acetyltransferase): aceF (PVT67_02345), PVT67_10905.
Alternative to steps 1-3: Pyruvate => Acetyl-CoA. Pyruvate + CoA + NAD+ <=> Acetyl-CoA + CO2 + NADH + H+ (R00209, EC 1.2.1.104). Catalysed by pyruvate dehydrogenase E1 component subunit alpha: pdhA; pyruvate dehydrogenase E1 component subunit beta: PVT67_10910; pyruvate dehydrogenase E1 component: aceE; dihydrolipoyl dehydrogenase: lpdA (PVT67_02350); pyruvate dehydrogenase E2 component (dihydrolipoyllysine-residue acetyltransferase): aceF, PVT67_10905.
(4) Enzyme N6-(dihydrolipoyl)lysine <=> Enzyme N6-(lipoyl)lysine. Enzyme N6-(dihydrolipoyl)lysine + NAD+ <=> Enzyme N6-(lipoyl)lysine + NADH + H+ (R07618, EC 1.8.1.4). Catalysed by dihydrolipoyl dehydrogenase: lpdA.

## Glycolysis (Embden-Meyerhof pathway), glucose => pyruvate (module M00001, partly present)
(1) alpha-D-Glucose => alpha-D-Glucose 6-phosphate. ATP + alpha-D-Glucose <=> ADP + alpha-D-Glucose 6-phosphate (R01786, EC 2.7.1.2). Catalysed by glucokinase: glk (PVT67_16265).
(2) alpha-D-Glucose 6-phosphate <=> D-Fructose 6-phosphate (R13199, EC 5.3.1.9). Catalysed by glucose-6-phosphate isomerase: pgi (PVT67_13705).
(3) D-Fructose 6-phosphate => D-Fructose 1,6-bisphosphate. Reaction R00756 or R05805. No gene is listed for this step.
(4) D-Fructose 1,6-bisphosphate <=> Glycerone phosphate + D-Glyceraldehyde 3-phosphate. Reaction R01068 (fba), as in step 7 of module M00003.
(5) Glycerone phosphate <=> D-Glyceraldehyde 3-phosphate. Reaction R01015 (tpiA), as in step 6 of module M00003.
(6) D-Glyceraldehyde 3-phosphate <=> 3-Phospho-D-glyceroyl phosphate. Reaction R01061 (gap, PVT67_08060), as in step 5 of module M00003.
(7) 3-Phospho-D-glyceroyl phosphate <=> 3-Phospho-D-glycerate. Reaction R01512 (PVT67_15935), as in step 4 of module M00003.
(8) 3-Phospho-D-glycerate <=> 2-Phospho-D-glycerate. Reaction R01518 (gpmM), as in step 3 of module M00003.
(9) 2-Phospho-D-glycerate <=> Phosphoenolpyruvate. Reaction R00658 (eno), as in step 2 of module M00003.
(10) Phosphoenolpyruvate => Pyruvate. ATP + Pyruvate <=> ADP + Phosphoenolpyruvate (R00200, EC 2.7.1.40). Catalysed by pyruvate kinase: pyk (PVT67_07975).

## Further reactions
beta-D-Glucose => beta-D-Glucose 6-phosphate. ATP + beta-D-Glucose <=> ADP + beta-D-Glucose 6-phosphate (R01600, EC 2.7.1.2). Catalysed by glucokinase: glk.
alpha-D-Glucose 6-phosphate <=> beta-D-Glucose 6-phosphate (R02739, EC 5.1.3.15, 5.3.1.9). Catalysed by glucose-6-phosphate 1-epimerase: PVT67_13160; glucose-6-phosphate isomerase: pgi.
alpha-D-Glucose 6-phosphate <=> beta-D-Fructose 6-phosphate (R02740, EC 5.3.1.9). Catalysed by glucose-6-phosphate isomerase: pgi.
Pyruvate <=> Phosphoenolpyruvate. ATP + Pyruvate + H2O <=> AMP + Phosphoenolpyruvate + Orthophosphate (R00199, EC 2.7.9.2). Catalysed by pyruvate, water dikinase: ppsA (PVT67_08245).
Acetate => Acetyl-CoA. ATP + Acetate + CoA <=> AMP + Diphosphate + Acetyl-CoA (R00235, EC 6.2.1.1). Catalysed by acetyl-CoA synthetase: acs (PVT67_08770), acsA (PVT67_10920).
Acetaldehyde <=> Acetate. Acetaldehyde + NADP+ + H2O <=> Acetate + NADPH + H+ (R00711, EC 1.2.1.-). Catalysed by aldehyde dehydrogenase: PVT67_16090.
Ethanol <=> Acetaldehyde. Ethanol + NADP+ <=> Acetaldehyde + NADPH + H+ (R00746, EC 1.1.1.2). Catalysed by alcohol dehydrogenase (NADP+): PVT67_10865.
Ethanol <=> Acetaldehyde. Ethanol + NAD+ <=> Acetaldehyde + NADH + H+ (R00754, EC 1.1.1.1). Catalysed by S-(hydroxymethyl)glutathione dehydrogenase / alcohol dehydrogenase: PVT67_02775.
D-Glucose 1-phosphate <=> alpha-D-Glucose 6-phosphate (R00959, EC 5.4.2.2). Catalysed by phosphoglucomutase: PVT67_08165.
D-Glucose => alpha-D-Glucose 6-phosphate. Protein N(pi)-phospho-L-histidine + D-Glucose <=> Protein histidine + alpha-D-Glucose 6-phosphate (R02738, EC 2.7.1.199). Catalysed by sugar PTS system EIIA component: crr (PVT67_10840); glucose PTS system EIICB or EIICBA component: PVT67_12740.
Salicin => Salicin 6-phosphate. Protein N(pi)-phospho-L-histidine + Salicin <=> Protein histidine + Salicin 6-phosphate (R04394, EC 2.7.1.-). Catalysed by sugar PTS system EIIA component: crr.
Arbutin => Arbutin 6-phosphate. Protein N(pi)-phospho-L-histidine + Arbutin <=> Protein histidine + Arbutin 6-phosphate (R05132, EC 2.7.1.-). Catalysed by sugar PTS system EIIA component: crr.

## Modules complete in this genome
Glycolysis, core module involving three-carbon compounds (M00002)
Gluconeogenesis, oxaloacetate => fructose-6P (M00003)
Pyruvate oxidation, pyruvate => acetyl-CoA (M00307)
